FMN biosynthesis in Aquirufa rosea

Class: Cofactor biosynthesis. Proteins placed by automatic annotation (unreviewed entries).

Sub-pathway: FMN from riboflavin (ATP route)
Step 1 of 1: riboflavin kinase (EC 2.7.1.26); FAD synthase (EC 2.7.7.2). Genes: ESB04_00945 (A0A4Q1C258)
  riboflavin + ATP = FMN + ADP + H(+) [RHEA:14357]
  FMN + ATP + H(+) = FAD + diphosphate [RHEA:17237]
